Hydrogen sulfide biosynthesis in Candida albicans WO-1

Class: Sulfur metabolism. Proteins placed by automatic annotation (unreviewed entries).

Sub-pathway: sulfite from sulfate
Step 1 of 3: sulfate adenylyltransferase (EC 2.7.7.4). Genes: MET3 (CAWG_00065, C4YFT9)
  sulfate + ATP + H(+) = adenosine 5'-phosphosulfate + diphosphate [RHEA:18133]
Step 2 of 3: adenylyl-sulfate kinase (EC 2.7.1.25). Genes: CAWG_04437 (C4YQU0)
  adenosine 5'-phosphosulfate + ATP = 3'-phosphoadenylyl sulfate + ADP + H(+) [RHEA:24152]
